PpGpp biosynthesis in Jeotgalibaca arthritidis

Class: Purine metabolism. Proteins placed by automatic annotation (unreviewed entries).

Sub-pathway: ppGpp from GTP
Step 1 of 2: GTP diphosphokinase (EC 2.7.6.5). Genes: G7057_11290 (A0A6G7KCI0)
  GTP + ATP = guanosine 3'-diphosphate 5'-triphosphate + AMP [RHEA:22088]

Not placed at a step:
Other members. Genes: G7057_09000 (A0A6G7KBA3)
